Photosynthesis > photophosphorylation > photosystem II > PS-II complex > component PsbK
Punica granatum, MapMan bin assignment (PLAZA 5.0)

Identifier: 1.1.1.2.5
Parent bin: Photosynthesis > photophosphorylation > photosystem II > PS-II complex

Genes assigned to this bin (1):
- PGR111G0090
